Pathway: Glycine, serine and threonine metabolism - Euzebyella marina
KEGG pathway emar00260
Organism: Euzebyella marina (Prokaryotes > Bacteria > Bacteroidota > Euzebyella)
Projected from a reference pathway through KEGG orthologs, so not all of it need apply to this organism.
Class: Metabolism > Amino acid metabolism

Serine is derived from 3-phospho-D-glycerate, an intermediate of glycolysis, and glycine is derived from serine. Threonine is an essential amino acid, which animals cannot synthesize. In bacteria and plants, threonine is derived from aspartate.

Threonine biosynthesis, aspartate => homoserine => threonine (module M00018, complete in this genome)
1) L-Aspartate => 4-Phospho-L-aspartate. ATP + L-Aspartate <=> ADP + 4-Phospho-L-aspartate (R00480, EC 2.7.2.4). Catalysed by aspartate kinase: D1013_18750; bifunctional aspartokinase / homoserine dehydrogenase 1: D1013_08150, D1013_05315.
2) 4-Phospho-L-aspartate => L-Aspartate 4-semialdehyde. L-Aspartate 4-semialdehyde + Orthophosphate + NADP+ <=> 4-Phospho-L-aspartate + NADPH + H+ (R02291, EC 1.2.1.11). Catalysed by aspartate-semialdehyde dehydrogenase: D1013_00275.
3) L-Aspartate 4-semialdehyde <=> L-Homoserine. L-Homoserine + NAD+ <=> L-Aspartate 4-semialdehyde + NADH + H+ (R01773, EC 1.1.1.3). Catalysed by bifunctional aspartokinase / homoserine dehydrogenase 1: D1013_08150, D1013_05315. Alternatively: L-Homoserine + NADP+ <=> L-Aspartate 4-semialdehyde + NADPH + H+ (R01775, EC 1.1.1.3). Catalysed by bifunctional aspartokinase / homoserine dehydrogenase 1: D1013_08150, D1013_05315.
4) L-Homoserine => O-Phospho-L-homoserine. ATP + L-Homoserine <=> ADP + O-Phospho-L-homoserine (R01771, EC 2.7.1.39). Catalysed by homoserine kinase: D1013_08145.
5) O-Phospho-L-homoserine => L-Threonine. O-Phospho-L-homoserine + H2O <=> L-Threonine + Orthophosphate (R01466, EC 4.2.3.1). Catalysed by threonine synthase: D1013_08140, D1013_00725.

Glycine cleavage system (module M00621, complete in this genome)
1) Glycine + Lipoylprotein <=> [Protein]-S8-aminomethyldihydrolipoyllysine + CO2 (R03425, EC 1.4.4.2). Catalysed by glycine cleavage system P protein (glycine dehydrogenase): gcvP (D1013_17455).
2) [Protein]-S8-aminomethyldihydrolipoyllysine + Tetrahydrofolate <=> Dihydrolipoylprotein + 5,10-Methylenetetrahydrofolate + Ammonia (R04125, EC 2.1.2.10). Catalysed by glycine cleavage system T protein (aminomethyltransferase): gcvT (D1013_08125).
3) Dihydrolipoylprotein => Lipoylprotein. Dihydrolipoylprotein + NAD+ <=> Lipoylprotein + NADH + H+ (R03815, EC 1.8.1.4). Catalysed by dihydrolipoyl dehydrogenase: lpdA (D1013_12920), lpdA (D1013_07355), lpdA (D1013_07040).
4) From the substrate of step 2: Glycine + Tetrahydrofolate => Ammonia + 5,10-Methylenetetrahydrofolate. Glycine + Tetrahydrofolate + NAD+ <=> 5,10-Methylenetetrahydrofolate + Ammonia + CO2 + NADH + H+ (R01221, EC 1.4.1.27). Catalysed by glycine cleavage system P protein (glycine dehydrogenase): gcvP; dihydrolipoyl dehydrogenase: lpdA; glycine cleavage system T protein (aminomethyltransferase): gcvT; glycine cleavage system H protein: gcvH (D1013_03900).

Cysteine biosynthesis, homocysteine + serine => cysteine (module M00338, complete in this genome)
1) L-Serine + L-Homocysteine => L-Cystathionine. L-Serine + L-Homocysteine <=> L-Cystathionine + H2O (R01290, EC 4.2.1.22). Catalysed by cystathionine beta-synthase: D1013_16855, D1013_13265.
2) L-Cystathionine <=> L-Cysteine. L-Cystathionine + H2O <=> L-Cysteine + Ammonia + 2-Oxobutanoate (R01001, EC 4.4.1.1). Catalysed by cystathionine gamma-lyase: D1013_20095.

Serine biosynthesis, glycerate-3P => serine (module M00020, partly present)
1) 3-Phospho-D-glycerate <=> 3-Phosphonooxypyruvate. 3-Phospho-D-glycerate + NAD+ <=> 3-Phosphonooxypyruvate + NADH + H+ (R01513, EC 1.1.1.95). Catalysed by D-3-phosphoglycerate dehydrogenase / 2-oxoglutarate reductase: D1013_10870, D1013_11700, D1013_18715.
2) 3-Phosphonooxypyruvate <=> O-Phospho-L-serine. O-Phospho-L-serine + 2-Oxoglutarate <=> 3-Phosphonooxypyruvate + L-Glutamate (R04173, EC 2.6.1.52). Catalysed by phosphoserine aminotransferase: D1013_11705.
3) O-Phospho-L-serine => L-Serine. Reaction R00582. No gene is listed for this step.

Further reactions
Glycine <=> L-Serine. 5,10-Methylenetetrahydrofolate + Glycine + H2O <=> Tetrahydrofolate + L-Serine (R00945, EC 2.1.2.1). Catalysed by glycine hydroxymethyltransferase: D1013_11240.
L-Serine => Pyruvate. L-Serine <=> Pyruvate + Ammonia (R00220, EC 4.3.1.17, 4.3.1.19). Catalysed by L-serine dehydratase: D1013_11385; threonine dehydratase: D1013_12810.
L-Threonine <=> Glycine. L-Threonine <=> Glycine + Acetaldehyde (R00751, EC 4.1.2.48). Catalysed by threonine aldolase: D1013_13285.
Glycine <=> L-2-Amino-3-oxobutanoic acid. Acetyl-CoA + Glycine <=> CoA + L-2-Amino-3-oxobutanoic acid (R00371, EC 2.3.1.29). Catalysed by glycine C-acetyltransferase: kbl (D1013_00550), D1013_13260.
Glycine <=> L-Allothreonine. L-Allothreonine <=> Glycine + Acetaldehyde (R06171, EC 4.1.2.48). Catalysed by threonine aldolase: D1013_13285.
L-Allothreonine => L-2-Amino-3-oxobutanoic acid. L-Allothreonine + NADP+ <=> L-2-Amino-3-oxobutanoic acid + NADPH + H+ (R10851, EC 1.1.1.381). Catalysed by 3-hydroxy acid dehydrogenase / malonic semialdehyde reductase: D1013_00140.
L-Threonine => 2-Oxobutanoate. L-Threonine <=> 2-Oxobutanoate + Ammonia (R00996, EC 4.3.1.19). Catalysed by threonine dehydratase: D1013_12810.
L-Serine => L-Cysteine. L-Serine + Hydrogen sulfide <=> L-Cysteine + H2O (R00891, EC 4.2.1.22). Catalysed by cystathionine beta-synthase: D1013_16855, D1013_13265.
L-Serine => Phosphatidylserine. CDP-diacylglycerol + L-Serine <=> CMP + Phosphatidylserine (R01800, EC 2.7.8.8). Catalysed by CDP-diacylglycerol---serine O-phosphatidyltransferase: D1013_15405.
L-Serine => L-Tryptophan. L-Serine + Indoleglycerol phosphate <=> L-Tryptophan + D-Glyceraldehyde 3-phosphate + H2O (R02722, EC 4.2.1.20). Catalysed by tryptophan synthase alpha chain: D1013_06330; tryptophan synthase beta chain: trpB (D1013_06335); tryptophan synthase beta chain: D1013_01990.
D-Glycerate <=> Hydroxypyruvate. D-Glycerate + NAD+ <=> Hydroxypyruvate + NADH + H+ (R01388, EC 1.1.1.29). Catalysed by glycerate dehydrogenase: D1013_15160.
D-Glycerate => 2-Phospho-D-glycerate. D-Glycerate + ATP <=> 2-Phospho-D-glycerate + ADP (R08572, EC 2.7.1.165). Catalysed by glycerate 2-kinase: D1013_13005.
2-Phospho-D-glycerate <=> 3-Phospho-D-glycerate (R01518, EC 5.4.2.12). Catalysed by 2,3-bisphosphoglycerate-independent phosphoglycerate mutase: D1013_06000.

Modules complete in this genome
Cysteine biosynthesis, homocysteine + serine => cysteine (M00338)
Threonine biosynthesis, aspartate => homoserine => threonine (M00018)
Glycine cleavage system (M00621)
